Organism: Halomonas eurihalina. Proteins placed by automatic annotation (unreviewed entries).

Member: anhydro-N-acetylmuramic acid kinase (EC 2.7.1.170). Genes: anmK (FZZ93_13510, A0A5D9CVA2)
  1,6-anhydro-N-acetyl-beta-muramate + ATP + H2O = N-acetyl-D-muramate 6-phosphate + ADP + H(+) [RHEA:24952]
Member: UDP-N-acetylmuramate L-alanyl-gamma-D-glutamyl-meso-2,6-diaminoheptanedioate ligase (EC 6.3.2.45). Genes: mpl (FZZ93_00875, A0A5D9DDQ5)
  UDP-N-acetyl-alpha-D-muramate + L-alanyl-gamma-D-glutamyl-meso-2,6-diaminopimelate + ATP = UDP-N-acetyl-alpha-D-muramoyl-L-alanyl-gamma-D-glutamyl-meso-2,6-diaminopimelate + ADP + phosphate + H(+) [RHEA:29563]
Other members. Genes: nagZ (FZZ93_11460, A0A5D9D520)

Pathway: peptidoglycan recycling (cell wall biogenesis) in Halomonas eurihalina.
